EMBL GEMs Hyalangium minutum DSM 14724: Carbohydrates and related molecules
Organism: Hyalangium minutum DSM 14724
11 reactions and 10 genes.
The model file names no subsystems; reactions are grouped by the subsystem or pathway that their identifiers have in BiGG, VMH, KEGG or MetaCyc, so a group may be only a fragment of its pathway.

reaction | equation | compartment | EC | gene rule | PMID
Alpha amylase | Starch => Dextrin | extracellular space | 3.2.1.1 | WP_044192028.1 | -
Aldehyde dehydrogenase  propanal  NAD | H2O + Nicotinamide adenine dinucleotide + Propanal => 2 H+ + Nicotinamide adenine dinucleotide - reduced + Propionate (n-C3:0) | cytosol | - | WP_044188259.1 or WP_044195637.1 | -
Aldehyde dehydrogenase  aminoacetaldehyde  NAD | H2O + Nicotinamide adenine dinucleotide + Aminoacetaldehyde => Glycine + H+ + Nicotinamide adenine dinucleotide - reduced | cytosol | - | WP_044188259.1 or WP_044195637.1 | -
Aldehyde dehydrogenase  hexanal  NAD | H2O + Nicotinamide adenine dinucleotide + Hexanal => 2 H+ + Hexanoate (n-C6:0) + Nicotinamide adenine dinucleotide - reduced | cytosol | 1.2.1.3, 1.2.1.36, 1.2.1.48 | WP_044188259.1 or WP_044195637.1 | -
Arabinose reductase | L-Arabinose + H+ + Nicotinamide adenine dinucleotide phosphate - reduced <=> Nicotinamide adenine dinucleotide phosphate + L Arabinitol | cytosol | 1.1.1.2, 1.1.1.21 | WP_044199017.1 | -
Glyoxalate carboligase | 2 Glyoxylate + H+ => CO2 + 2 Hydroxy 3 oxopropanoate | cytosol | 4.1.1.47 | WP_044193747.1 | -
2 hydroxy 3 oxopropionate reductase  NAD | (R)-Glycerate + Nicotinamide adenine dinucleotide <=> H+ + Nicotinamide adenine dinucleotide - reduced + 2 Hydroxy 3 oxopropanoate | cytosol | 1.1.1, 1.1.1.60 | - | -
Inositol catabolic reactions  lumped | ATP + 2-Inosose => ADP + Dihydroxyacetone phosphate + 2 H+ + Malonate semialdehyde | cytosol | - | - | -
Maltodextrin glucosidase  dextrin | 2 H2O + Dextrin => 2 D-Glucose | cytosol | - | WP_052419681.1 | -
B phosphoglucomutase | Beta D glucose 6 phosphate <=> Beta D Glucose 1 phosphate | cytosol | 5.4.2.6 | WP_044193646.1 | -
Succinate dehydrogenase | Flavin adenine dinucleotide reduced [cytosol] + 2 H+ [extracellular space] + Menaquinone 7 [cytosol] => Flavin adenine dinucleotide oxidized [cytosol] + 2 H+ [cytosol] + Menaquinol 7 [cytosol] | several | - | WP_044183659.1 and WP_044185312.1 and WP_044185315.1 | -